KBase model GCF_000022205.1: Phenylalanine, tyrosine and tryptophan biosynthesis
Organism: Halorubrum lacusprofundi ATCC 49239
19 reactions and 16 genes.
The model file names no subsystems; reactions are grouped by the subsystem or pathway that their identifiers have in BiGG, VMH, KEGG or MetaCyc, so a group may be only a fragment of its pathway.

1. ATP:shikimate 3-phosphotransferase (rxn01739_c0), EC 2.7.1.71
   ATP + Shikimate <-> ADP + H+ + 3-phosphoshikimate  (cytosol)
   Genes: HLAC_RS09325

2. Phosphoenolpyruvate:3-phosphoshikimate 5-O-(1-carboxyvinyl)-transferase (rxn02476_c0), EC 2.5.1.19
   Phosphoenolpyruvate + 3-phosphoshikimate <-> Phosphate + 5-O--1-Carboxyvinyl-3-phosphoshikimate  (cytosol)
   Genes: aroA [HLAC_RS03405]

3. 5-O-(1-Carboxyvinyl)-3-phosphoshikimate phosphate-lyase (chorismate-forming) (rxn01255_c0), EC 4.2.3.5
   5-O--1-Carboxyvinyl-3-phosphoshikimate -> Phosphate + Chorismate  (cytosol)
   Genes: aroC [HLAC_RS05510]

4. Chorismate pyruvate-lyase (amino-accepting) (rxn00727_c0), EC 4.1.3.27
   L-Glutamine + Chorismate -> Pyruvate + L-Glutamate + H+ + Anthranilate  (cytosol)
   Genes: trpE [HLAC_RS09650] and trpG [HLAC_RS09655]

5. N-(5-Phospho-D-ribosyl)anthranilate:pyrophosphate phosphoribosyl-transferase (rxn00791_c0), EC 2.4.2.18
   Anthranilate + PRPP -> PPi + H+ + N-5-phosphoribosyl-anthranilate  (cytosol)
   Genes: trpD [HLAC_RS09640]

6. N-(5-Phospho-beta-D-ribosyl)anthranilate ketol-isomerase (rxn02508_c0), EC 5.3.1.24
   N-5-phosphoribosyl-anthranilate <-> 1-(2-carboxyphenylamino)-1-deoxyribulose 5-phosphate  (cytosol)
   Genes: HLAC_RS09645

7. 1-(2-Carboxyphenylamino)-1-deoxy-D-ribulose-5-phosphate carboxy-lyase(cyclizing) (rxn02507_c0), EC 4.1.1.48
   H+ + 1-(2-carboxyphenylamino)-1-deoxyribulose 5-phosphate -> H2O + CO2 + Indoleglycerol phosphate  (cytosol)
   Genes: trpC [HLAC_RS06305]

8. (1S,2R)-1-C-(indol-3-yl)glycerol 3-phosphate D-glyceraldehyde-3-phosphate-lyase (rxn01682_c0), EC 4.1.2.8, 4.2.1.20
   Indoleglycerol phosphate <-> Glyceraldehyde3-phosphate + indol  (cytosol)
   Genes: trpB [HLAC_RS06310] and trpA [HLAC_RS06315]

9. L-serine hydro-lyase (adding indole; L-tryptophan-forming) (rxn00474_c0), EC 4.2.1.122, 4.2.1.20
   L-Serine + indol -> H2O + L-Tryptophan  (cytosol)
   Genes: trpB [HLAC_RS06310] and trpA [HLAC_RS06315]

10. chorismate pyruvate-lyase (amino-accepting; anthranilate-forming) (rxn00726_c0), EC 4.1.3.27
   NH3 + Chorismate -> H2O + Pyruvate + H+ + Anthranilate  (cytosol)
   Genes: trpE [HLAC_RS09650] and trpG [HLAC_RS09655]

11. Chorismate pyruvatemutase (rxn01256_c0), EC 5.4.99.5
   Chorismate -> Prephenate  (cytosol)

12. Prephenate:NAD+ oxidoreductase(decarboxylating) (rxn01268_c0), EC 1.3.1.12
   NAD + Prephenate -> NADH + CO2 + p-hydroxyphenylpyruvate  (cytosol)
   Genes: HLAC_RS08835

13. Prephenate:NADP+ oxidoreductase(decarboxylating) (rxn01269_c0), EC 1.3.1.13
   NADP + Prephenate -> NADPH + CO2 + p-hydroxyphenylpyruvate  (cytosol)
   Genes: HLAC_RS08835

14. prephenate hydro-lyase (decarboxylating; phenylpyruvate-forming) (rxn01000_c0), EC 4.2.1.51, 4.2.1.91
   H+ + Prephenate -> H2O + CO2 + Phenylpyruvate  (cytosol)
   Genes: pheA [HLAC_RS01315]

15. L-arogenate:2-oxoglutarate aminotransferase (rxn01270_c0), EC 2.6.1.57, 2.6.1.78
   Oxaloacetate + Pretyrosine <-> L-Aspartate + Prephenate  (cytosol)
   Genes: hisC [HLAC_RS06660]

16. Shikimate:NADP+ 3-oxidoreductase (rxn01740_c0), EC 1.1.1.25, 1.1.1.282
   NADP + Shikimate <-> NADPH + H+ + 3-Dehydroshikimate  (cytosol)
   Genes: HLAC_RS02265

17. Phosphoenolpyruvate:D-erythrose-4-phosphate C-(1-carboxyvinyl)transferase (phosphate hydrolysing, 2-carboxy-2-oxoethyl-forming) (rxn01332_c0), EC 2.5.1.54, 4.1.2.15
   H2O + Phosphoenolpyruvate + D-Erythrose4-phosphate -> Phosphate + DAHP  (cytosol)

18. 2-Dehydro-3-deoxy-D-arabino-heptonate 7-phosphate phosphate-lyase (cyclyzing) (rxn02212_c0), EC 4.2.3.4
   DAHP -> Phosphate + 5-Dehydroquinate  (cytosol)
   Genes: HLAC_RS06335

19. 3-Dehydroquinate hydro-lyase (rxn02213_c0), EC 4.2.1.10
   5-Dehydroquinate -> H2O + 3-Dehydroshikimate  (cytosol)
   Genes: HLAC_RS02980